MapMan bin: Protein modification > phosphorylation > protein serine/threonine phosphatase superfamily > PPP Fe-Zn-dependent phosphatase families > PP2A-class  phosphatase complexes > regulatory component B1
Species: Setaria italica
Database: MapMan bin assignment (PLAZA 5.0)
Identifier: 18.4.25.1.2.3
Parent bin: Protein modification > phosphorylation > protein serine/threonine phosphatase superfamily > PPP Fe-Zn-dependent phosphatase families > PP2A-class  phosphatase complexes

Genes assigned to this bin (10):
- Seita.3G103900
- Seita.9G014900
- Seita.5G272900
- Seita.3G153600
- Seita.5G126100
- Seita.2G292900
- Seita.2G103700
- Seita.9G139200
- Seita.6G080600
- Seita.7G143600
